Regulon: Bostr.29827s0012 targets
Species: Boechera stricta
Database: PlantRegMap
Method: promoter scan with the factor's binding motif, no further support

Genes with the motif in their promoter (120):
Bostr.0556s0784, Bostr.13129s0048, Bostr.22252s0361, Bostr.13158s0096, Bostr.20055s0041, Bostr.2983s0137, Bostr.30275s0120, Bostr.0556s0053, Bostr.26326s0139, Bostr.25993s0223, Bostr.19424s0275, Bostr.26527s0340, Bostr.0568s0217, Bostr.19424s0065, Bostr.22252s0365, Bostr.28625s0149, Bostr.0568s0349, Bostr.25463s0152, Bostr.2618s0044, Bostr.19424s0722, Bostr.26833s0100, Bostr.13158s0095, Bostr.0597s0012, Bostr.7867s1548, Bostr.25463s0326,
Bostr.19427s0052, Bostr.23794s0199, Bostr.29223s0096, Bostr.30275s0193, Bostr.26527s0339, Bostr.13129s0166, Bostr.10689s0107, Bostr.3148s0166, Bostr.3148s0136, Bostr.12645s0019, Bostr.5325s0127, Bostr.7867s0521, Bostr.2128s0024, Bostr.7128s0678, Bostr.25463s0006, Bostr.9638s0027, Bostr.20129s0270, Bostr.12659s0308, Bostr.13158s0021, Bostr.10273s0355, Bostr.20505s0019, Bostr.19424s1062, Bostr.30275s0265, Bostr.7128s0616, Bostr.10273s0265,
Bostr.13175s0072, Bostr.19424s0552, Bostr.19046s0052, Bostr.7128s0209, Bostr.12645s0001, Bostr.5022s0136, Bostr.30275s0002, Bostr.29044s0060, Bostr.7128s0089, Bostr.2902s0264, Bostr.26959s0328, Bostr.19424s0451, Bostr.7200s0185, Bostr.2021s0002, Bostr.0556s0368, Bostr.13175s0071, Bostr.30275s0133, Bostr.4824s0014, Bostr.7867s1549, Bostr.2128s0056, Bostr.25993s0292, Bostr.23794s0197, Bostr.25993s0325, Bostr.13158s0007, Bostr.25463s0261,
Bostr.23794s0121, Bostr.12659s0368, Bostr.26675s0433, Bostr.20903s0041, Bostr.8819s0085, Bostr.10064s0035, Bostr.19424s0447, Bostr.0597s0013, Bostr.0568s0293, Bostr.2570s0197, Bostr.25463s0150, Bostr.15774s0257, Bostr.29223s0059, Bostr.1460s0210, Bostr.25219s0166, Bostr.25453s0002, Bostr.10273s0252, Bostr.25463s0327, Bostr.10040s0208, Bostr.6864s0286, Bostr.26326s0048, Bostr.19424s0878, Bostr.26833s0101, Bostr.10199s0037, Bostr.26675s0390,
Bostr.0568s0324, Bostr.26326s0081, Bostr.2618s0043, Bostr.0556s0691, Bostr.29827s0062, Bostr.25463s0426, Bostr.15697s0078, Bostr.10040s0206, Bostr.3640s0072, Bostr.22252s0232, Bostr.9638s0083, Bostr.0568s0317, Bostr.13129s0366, Bostr.7867s0978, Bostr.12302s0014, Bostr.15697s0077, Bostr.19424s0662, Bostr.12722s0005, Bostr.2983s0047, Bostr.25993s0570
